Organism: Dioscorea dumetorum
Source: MapMan bin assignment (PLAZA 5.0)

Genes assigned to this bin (6):
DDU599G0034, DDU599G0033, DDU547G0012, DDU547G0002, DDU468G0004, DDU544G0016

MapMan bin: Photosynthesis > photophosphorylation > photosystem II > photosynthetic acclimation > non-photochemical quenching (NPQ) > qE/qZ-type quenching > xanthophyll cycle > zeaxanthin epoxidase (ZEP)
Identifier: 1.1.1.5.3.1.2.2
Parent bin: Photosynthesis > photophosphorylation > photosystem II > photosynthetic acclimation > non-photochemical quenching (NPQ) > qE/qZ-type quenching > xanthophyll cycle
